Mycobacteroides abscessus JHN_AB_0023_1
=======================================

Carbohydrate-active enzymes of this genome, by CAZy family (locus or protein name [GenBank protein]).
Taxonomy ID: 36809
Lineage: cellular organisms; Bacteria; Bacillati; Actinomycetota; Actinomycetes; Mycobacteriales; Mycobacteriaceae; Mycobacteroides
Glycoside Hydrolases (GH) in 29 proteins; GlycosylTransferases (GT) in 45 proteins; Carbohydrate Esterases (CE) in 16 proteins; Carbohydrate-Binding Modules (CBM) in 5 proteins

GH1 (1): E3G57_003061 [QOF34149.1]
GH3 (1): E3G57_004384 [QOF35463.1]
GH6 (1): E3G57_004695 [QOF35774.1]
GH13 (2): E3G57_001500 [QOF32601.1]; E3G57_001401 [QOF32506.1]
GH15 (2): E3G57_000575 [QOF31694.1]; E3G57_001592 [QOF32691.1]
GH16 (2): E3G57_001682 [QOF32779.1]; E3G57_004656 [QOF35735.1]
GH19 (1): E3G57_004261 [QOF35340.1]
GH27 (1): E3G57_004245 [QOF35325.1]
GH38 (1): E3G57_004158 [QOF35238.1]
GH57 (1): E3G57_003257 [QOF34343.1]
GH63 (1): E3G57_004762 [QOF35841.1]
GH76 (1): E3G57_004199 [QOF35279.1]
GH183 (3): E3G57_003350 [QOF34435.1]; E3G57_000318 [QOF31439.1]; E3G57_000016 [QOF31145.1]
GH184 (1): E3G57_000348 [QOF31469.1]
GHnc (8): E3G57_004008 [QOF35088.1]; E3G57_001549 [QOF32648.1]; E3G57_000859 [QOF31972.1]; E3G57_001107 [QOF32217.1]; E3G57_001302 [QOF32411.1]; E3G57_001445 [QOF32549.1]; E3G57_004699 [QOF35778.1]; E3G57_004717 [QOF35796.1]
GT1 (7): E3G57_004611 [QOF35690.1]; E3G57_004603 [QOF35682.1]; E3G57_002931 [QOF34019.1]; E3G57_004612 [QOF35691.1]; E3G57_004033 [QOF35113.1]; E3G57_004041 [QOF35121.1]; E3G57_004036 [QOF35116.1]
GT2 (7): E3G57_003759 [QOF34843.1]; E3G57_002043 [QOF33138.1]; E3G57_000176 [QOF31302.1]; E3G57_003501 [QOF34585.1]; E3G57_000503 [QOF31622.1]; E3G57_000208 [QOF31334.1]; E3G57_000887 [QOF32000.1]
GT4 (11): E3G57_003987 [QOF35067.1]; E3G57_001820 [QOF32916.1]; E3G57_002729 [QOF33821.1]; E3G57_003864 [QOF34944.1]; E3G57_004405 [QOF35484.1]; E3G57_000971 [QOF32084.1]; E3G57_000976 [QOF32089.1]; E3G57_000975 [QOF32088.1]; E3G57_003258 [QOF34344.1]; E3G57_001290 [QOF32399.1]; E3G57_002018 [QOF33113.1]
GT20 (1): E3G57_004075 [QOF35155.1]
GT28 (1): E3G57_001850 [QOF32946.1]
GT35 (2): E3G57_001402 [QOF32507.1]; E3G57_001696 [QOF32793.1]
GT39 (1): E3G57_001065 [QOF32176.1]
GT51 (2): E3G57_000380 [QOF31500.1]; E3G57_004743 [QOF35822.1]
GT53 (4): E3G57_000194 [QOF31320.1]; E3G57_003568 [QOF34652.1]; E3G57_000190 [QOF31316.1]; E3G57_000191 [QOF31317.1]
GT81 (1): E3G57_001285 [QOF32394.1]
GT85 (1): E3G57_000195 [QOF31321.1]
GT87 (4): E3G57_001829 [QOF32925.1]; E3G57_000102 [QOF31228.1]; E3G57_001244 [QOF32353.1]; E3G57_000261 [QOF31383.1]
GT89 (1): E3G57_000179 [QOF31305.1]
GT119 (2): E3G57_001849 [QOF32945.1]; E3G57_000036 [QOF31163.1]
CE1 (4): E3G57_000181 [QOF31307.1]; E3G57_000180 [QOF31306.1]; E3G57_000182 [QOF31308.1]; E3G57_001514 [QOF32615.1]
CE4 (2): E3G57_002812 [QOF33900.1]; E3G57_001183 [QOF32292.1]
CE5 (6): E3G57_004332 [QOF35411.1]; E3G57_003691 [QOF34775.1]; E3G57_003738 [QOF34822.1]; E3G57_003694 [QOF34778.1]; E3G57_003693 [QOF34777.1]; E3G57_003146 [QOF34234.1]
CE9 (1): E3G57_000334 [QOF31455.1]
CE14 (3): E3G57_003947 [QOF35027.1]; E3G57_001147 [QOF32256.1]; E3G57_001255 [QOF32364.1]
CBM2 (1): E3G57_002371 [QOF33464.1]
CBM48+GH13 (2): E3G57_001400 [QOF32505.1]; E3G57_002521 [QOF33613.1]
CBM50 (1): E3G57_002202 [QOF33296.1]
CBM50+CBM50+CBM50 (1): E3G57_004718 [QOF35797.1]